Carbohydrates and related molecules in Mycobacterium colombiense CECT 3035
Subsystem of EMBL GEMs Mycobacterium colombiense CECT 3035, a genome-scale metabolic model of Mycobacterium colombiense CECT 3035. It holds 8 reactions and 3 genes.
The model file names no subsystems; reactions are grouped by the subsystem or pathway that their identifiers have in BiGG, VMH, KEGG or MetaCyc, so a group may be only a fragment of its pathway.

1. Aldehyde dehydrogenase  propanal  NAD
   H2O + NAD+ + Propanal → 2 H+ + NADH + Propionate (n-C3:0)  (cytosol)
   Genes: MCOL_RS08650

2. Aldehyde dehydrogenase  aminoacetaldehyde  NAD
   H2O + NAD+ + Aminoacetaldehyde → Glycine + H+ + NADH  (cytosol)
   Genes: MCOL_RS08650

3. Aldehyde dehydrogenase  hexanal  NAD, EC 1.2.1.3, 1.2.1.36, 1.2.1.48
   H2O + NAD+ + Hexanal → 2 H+ + Hexanoate (n-C6:0) + NADH  (cytosol)
   Genes: MCOL_RS08650

4. Arabinose reductase, EC 1.1.1.2, 1.1.1.21
   L-Arabinose + H+ + NADPH ⇌ NADP+ + L Arabinitol  (cytosol)
   Genes: MCOL_RS24585

5. Glyoxalate carboligase, EC 4.1.1.47
   2 Glyoxylate + H+ → CO2 + 2 Hydroxy 3 oxopropanoate  (cytosol)
   Genes: MCOL_RS14645

6. 2 hydroxy 3 oxopropionate reductase  NAD, EC 1.1.1, 1.1.1.60
   (R)-Glycerate + NAD+ ⇌ H+ + NADH + 2 Hydroxy 3 oxopropanoate  (cytosol)

7. Inositol catabolic reactions  lumped
   ATP + 2-Inosose → ADP + Dihydroxyacetone phosphate + 2 H+ + Malonate semialdehyde  (cytosol)

8. B phosphoglucomutase, EC 5.4.2.6
   Beta D glucose 6 phosphate ⇌ Beta D Glucose 1 phosphate  (cytosol)